# Vesicle trafficking > Golgi-ER retrograde trafficking > Coat protein I (COPI) coatomer machinery > coat protein complex > cargo adaptor F-subcomplex > subunit zeta

Organism: Ceratophyllum demersum
Source: MapMan bin assignment (PLAZA 5.0)

Genes assigned to this bin (3):
- CDE11G0570
- CDE09G0115
- CDE06G2840

Identifier: 22.2.1.1.4.4
Parent bin: Vesicle trafficking > Golgi-ER retrograde trafficking > Coat protein I (COPI) coatomer machinery > coat protein complex > cargo adaptor F-subcomplex
